Pentose phosphate pathway in Eubacterium barkeri

Class: Carbohydrate degradation. Proteins placed by automatic annotation (unreviewed entries).

Sub-pathway: D-glyceraldehyde 3-phosphate and beta-D-fructose 6-phosphate from D-ribose 5-phosphate and D-xylulose 5-phosphate (non-oxidative stage)
Step 2 of 3: transaldolase (EC 2.2.1.2). Genes: tal (SAMN04488579_105104, A0A1H3DRB1)
  D-sedoheptulose 7-phosphate + D-glyceraldehyde 3-phosphate = D-erythrose 4-phosphate + beta-D-fructose 6-phosphate [RHEA:17053]
